LPS lipid A biosynthesis in Actinopolyspora lacussalsi subsp. righensis

Class: Bacterial outer membrane biogenesis. Proteins placed by automatic annotation (unreviewed entries).

Member: glucosamine-1-phosphate N-acetyltransferase (EC 2.3.1.157); UDP-N-acetylglucosamine diphosphorylase (EC 2.7.7.23). Genes: glmU (SAMN04487904_109164, A0A1I7B601)
  alpha-D-glucosamine 1-phosphate + acetyl-CoA = N-acetyl-alpha-D-glucosamine 1-phosphate + CoA + H(+) [RHEA:13725]
  N-acetyl-alpha-D-glucosamine 1-phosphate + UTP + H(+) = UDP-N-acetyl-alpha-D-glucosamine + diphosphate [RHEA:13509]
